A KEGG organism pathway
Organism: Paraburkholderia phytofirmans PsJN (Prokaryotes > Bacteria > Betaproteobacteria > Paraburkholderia)
Derived from the reference map by orthology, which does not show that the pathway is active here.
Only part of this genome's gene assignments is listed here.

Interactions and regulation (reference wiring, genes placed by orthology)
Key: -> activation, -| inhibition, => induced expression, =| repressed expression, --- binding, -+- dissociation, ..> indirect effect, -/- lost interaction, ... state change.
Bphyt_3810 [cheD] -> Bphyt_0412 [mcp] group (Bphyt_0412 [mcp], Bphyt_0557 [mcp], Bphyt_6000 [mcp], Bphyt_0904 [tsr], Bphyt_6422 [tsr], Bphyt_6908 [tsr])
Bphyt_3811 [cheR] -> Bphyt_0412 [mcp] group (methylation, inhibition)
Bphyt_3809 [cheB] -> Bphyt_0412 [mcp] group (demethylation, inhibition)
Bphyt_3778 [fliN] ..> the complex of Bphyt_4599 [motA] + Bphyt_4600 [motB]
D-Ribose -> Bphyt_0964 [rbsB] group (Bphyt_0964 [rbsB], Bphyt_2263 [rbsB], Bphyt_3236 [rbsB], Bphyt_4132 [rbsB], Bphyt_4157 [rbsB], Bphyt_4172 [rbsB], Bphyt_4184 [rbsB], Bphyt_5199 [rbsB], Bphyt_5473 [rbsB], Bphyt_6920 [rbsB])
Dipeptide -> Bphyt_0468 [dppA]/Bphyt_3754 [dppA]/Bphyt_3755 [dppA]
Serine -> Bphyt_0904 [tsr]/Bphyt_6422 [tsr]/Bphyt_6908 [tsr]

Genes
Bphyt_3811: MCP methyltransferase, CheR-type [K00575; EC 2.1.1.80]
Bphyt_3778: flagellar motor switch protein FliN [K02417]
Bphyt_4599: MotA/TolQ/ExbB proton channel [K02556]
Bphyt_4600: OmpA/MotB domain protein [K02557]
Bphyt_0412: methyl-accepting chemotaxis sensory transducer [K03406]
Bphyt_0557: methyl-accepting chemotaxis sensory transducer [K03406]
Bphyt_6000: methyl-accepting chemotaxis sensory transducer [K03406]
Bphyt_3810: CheD [K03411; EC 3.5.1.44]
Bphyt_3809: response regulator receiver modulated CheB methylesterase [K03412; EC 3.1.1.61, 3.5.1.44]
Bphyt_0904: methyl-accepting chemotaxis sensory transducer [K05874]
Bphyt_6422: methyl-accepting chemotaxis sensory transducer [K05874]
Bphyt_6908: methyl-accepting chemotaxis sensory transducer [K05874]
Bphyt_0964: ABC sugar transporter, periplasmic ligand binding protein [K10439]
Bphyt_2263: periplasmic binding protein/LacI transcriptional regulator [K10439]
Bphyt_3236: periplasmic binding protein/LacI transcriptional regulator [K10439]
Bphyt_4132: periplasmic binding protein/LacI transcriptional regulator [K10439]
Bphyt_4157: periplasmic binding protein/LacI transcriptional regulator [K10439]
Bphyt_4172: periplasmic binding protein/LacI transcriptional regulator [K10439]
Bphyt_4184: periplasmic binding protein/LacI transcriptional regulator [K10439]
Bphyt_5199: ABC sugar transporter, periplasmic ligand binding protein [K10439]
Bphyt_5473: periplasmic binding protein/LacI transcriptional regulator [K10439]
Bphyt_6920: periplasmic binding protein/LacI transcriptional regulator [K10439]
Bphyt_0468: extracellular solute-binding protein family 5 [K12368]
Bphyt_3754: extracellular solute-binding protein family 5 [K12368]
Bphyt_3755: extracellular solute-binding protein family 5 [K12368]

This pathway is Bacterial chemotaxis - Paraburkholderia phytofirmans PsJN.
KEGG pathway bpy02030
Class: Cellular Processes > Cell motility
